# HNRNPM
Organism: Homo sapiens

Predicted complexes listed under this subunit:
HNRNPM, DHX9 [hu.MAP2]
HNRNPM, RTCB [hu.MAP2]
HNRNPM, MYEF2 [hu.MAP3]
HNRNPM, DDX1, RTCB [hu.MAP2]
HNRNPM, TARDBP, MYEF2 [hu.MAP3]
TPR, HNRNPM, PSPC1, DDX1, RTCB [hu.MAP2]
KRT16, HNRNPM, Q5VYJ4, UQCR10 [Havugimana2012]
HNRNPM, TSLIG3B, EFL1, MAT2B, RTRAF, RTCB [hu.MAP2]